MapMan bin: Carbohydrate metabolism > oxidative pentose phosphate pathway > non-oxidative phase > transaldolase
Species: Petunia axillaris
Database: MapMan bin assignment (PLAZA 5.0)
Identifier: 3.9.2.4
Parent bin: Carbohydrate metabolism > oxidative pentose phosphate pathway > non-oxidative phase

Genes assigned to this bin (1):
- Peaxi162Scf00842g00319
